Pathway: Tyrosine metabolism - Chenopodium album (lamb's quarters)
KEGG pathway calb00350
Organism: Chenopodium album (lamb's quarters)
Derived from the reference map by orthology, which does not show that the pathway is active here.
Only part of this genome's gene assignments is listed here.
Class: Metabolism > Amino acid metabolism

Reactions:
  L-Tyrosine <=> 3-(4-Hydroxyphenyl)pyruvate. L-Tyrosine + 2-Oxoglutarate <=> 3-(4-Hydroxyphenyl)pyruvate + L-Glutamate (R00734, EC 2.6.1.1, 2.6.1.9). Catalysed by histidinol-phosphate aminotransferase: LOC145585879 (145585879), LOC145614631 (145614631), LOC145638690 (145638690); aspartate aminotransferase, mitochondrial: LOC145559873 (145559873), LOC145587803 (145587803), LOC145620798 (145620798).
  4-Maleylacetoacetate <=> 4-Fumarylacetoacetate (R03181, EC 5.2.1.2). Catalysed by maleylacetoacetate isomerase: LOC145563945 (145563945), LOC145579553 (145579553), LOC145601045 (145601045), LOC145612399 (145612399), LOC145614599 (145614599), LOC145635381 (145635381), LOC145638482 (145638482), LOC145640865 (145640865), LOC145643108 (145643108).
  4-Fumarylacetoacetate => Acetoacetate + Fumarate. Acetoacetate + Fumarate <=> 4-Fumarylacetoacetate + H2O (R01364, EC 3.7.1.2). Catalysed by fumarylacetoacetase: LOC145579614 (145579614), LOC145636478 (145636478).
  Tyramine => 4-Hydroxyphenylacetaldehyde. Tyramine + H2O + Oxygen <=> 4-Hydroxyphenylacetaldehyde + Ammonia + Hydrogen peroxide (R02382, EC 1.4.3.21). Catalysed by primary-amine oxidase: LOC145558581 (145558581), LOC145567011 (145567011), LOC145567482 (145567482), LOC145567511 (145567511), LOC145569479 (145569479), LOC145582041 (145582041), LOC145582795 (145582795), LOC145594714 (145594714), LOC145596582 (145596582), LOC145599080 (145599080), LOC145601838 (145601838), LOC145609163 (145609163), LOC145620513 (145620513), LOC145630591 (145630591), LOC145641138 (145641138).
  3-(4-Hydroxyphenyl)pyruvate <=> 2-Hydroxy-3-(4-hydroxyphenyl)propenoate (R03342, EC 5.3.2.1). Catalysed by phenylpyruvate tautomerase: LOC145572235 (145572235), LOC145613924 (145613924), LOC145617985 (145617985).
  Dopamine => 3,4-Dihydroxyphenylacetaldehyde. Dopamine + H2O + Oxygen <=> 3,4-Dihydroxyphenylacetaldehyde + Ammonia + Hydrogen peroxide (R04300, EC 1.4.3.21). Catalysed by primary-amine oxidase: LOC145558581, LOC145567011, LOC145567482, LOC145567511, LOC145569479, LOC145582041, LOC145582795, LOC145594714, LOC145596582, LOC145599080, LOC145601838, LOC145609163, LOC145620513, LOC145630591, LOC145641138.
  3,4-Dihydroxyphenylethyleneglycol <=> 3,4-Dihydroxymandelaldehyde. 3,4-Dihydroxyphenylethyleneglycol + NAD+ <=> 3,4-Dihydroxymandelaldehyde + NADH + H+ (R04880, EC 1.1.1.1). Catalysed by alcohol dehydrogenase class-P: LOC145570331 (145570331), LOC145579083 (145579083), LOC145586447 (145586447), LOC145611150 (145611150), LOC145614292 (145614292), LOC145618541 (145618541), LOC145624190 (145624190), LOC145636019 (145636019), LOC145639178 (145639178).
